A KEGG organism pathway
Organism: Telmatherina bonti
Genes are placed on KEGG's reference pathway by orthology. The organism may not use every step.
Only part of this genome's gene assignments is listed here.

Reactions:
  Tn antigen => Thomsen-Friedenreich antigen. UDP-D-galactose + Tn antigen <=> UDP + Thomsen-Friedenreich antigen (R05908, EC 2.4.1.122). Catalysed by glycoprotein-N-acetylgalactosamine 3-beta-galactosyltransferase: c1galt1la (306754992), c1galt1lb (306756823).
  (GalNAc)1 (GlcNAc)1 (Ser/Thr)1 => (Gal)1 (GalNAc)1 (GlcNAc)1 (Ser/Thr)1. UDP-D-galactose + G00031 <=> UDP + G00032 (R07628, EC 2.4.1.-). Catalysed by beta-1,4-galactosyltransferase 5: b4galt5 (306754615).

This pathway is Mucin type O-glycan biosynthesis - Telmatherina bonti.
KEGG pathway tbt00512
Class: Metabolism > Glycan biosynthesis and metabolism
